Organism: Olea europaea
Source: MapMan bin assignment (PLAZA 5.0)

Genes assigned to this bin (4):
Oeu007025.1, Oeu018212.2, Oeu030421.1, Oeu029823.1

MapMan bin: Cell cycle organisation > cell cycle control > cyclin-dependent regulation > cyclin activities > cyclin (CYCT)
Identifier: 13.1.1.1.9
Parent bin: Cell cycle organisation > cell cycle control > cyclin-dependent regulation > cyclin activities
